L-lysine degradation via saccharopine pathway in Cognaticolwellia beringensis

Class: Amino-acid degradation. Proteins placed by automatic annotation (unreviewed entries).

Sub-pathway: glutaryl-CoA from L-lysine
Step 6 of 6: dihydrolipoyllysine-residue succinyltransferase (EC 2.3.1.61). Genes: B5D82_16635 (A0A222GC55)
  N(6)-[(R)-dihydrolipoyl]-L-lysyl-[protein] + succinyl-CoA = N(6)-[(R)-S(8)-succinyldihydrolipoyl]-L-lysyl-[protein] + CoA [RHEA:15213]
